# Riboflavin metabolism - Limosilactobacillus gastricus
KEGG pathway lgas00740
Organism: Limosilactobacillus gastricus (Prokaryotes > Bacteria > Bacilli > Limosilactobacillus)
The steps and any description are KEGG's general ones. This genome's genes are matched to them by orthology.
Class: Metabolism > Metabolism of cofactors and vitamins

[Riboflavin biosynthesis, plants and bacteria, GTP => riboflavin/FMN/FAD (module M00125, complete in this genome)]
1. GTP => 2,5-Diamino-6-(5-phospho-D-ribosylamino)pyrimidin-4(3H)-one. GTP + 4 H2O <=> Formate + 2,5-Diamino-6-(5-phospho-D-ribosylamino)pyrimidin-4(3H)-one + 2 Orthophosphate (R00425, EC 3.5.4.25). Catalysed by 3,4-dihydroxy 2-butanone 4-phosphate synthase / GTP cyclohydrolase II: ribA (LG045_00450), LG045_09080.
2. 2,5-Diamino-6-(5-phospho-D-ribosylamino)pyrimidin-4(3H)-one => 5-Amino-6-(5'-phosphoribosylamino)uracil. 2,5-Diamino-6-(5-phospho-D-ribosylamino)pyrimidin-4(3H)-one + H2O <=> 5-Amino-6-(5'-phosphoribosylamino)uracil + Ammonia (R03459, EC 3.5.4.26). Catalysed by diaminohydroxyphosphoribosylaminopyrimidine deaminase / 5-amino-6-(5-phosphoribosylamino)uracil reductase: ribD (LG045_00440).
3. 5-Amino-6-(5'-phosphoribosylamino)uracil => 5-Amino-6-(5'-phospho-D-ribitylamino)uracil. 5-Amino-6-(5'-phospho-D-ribitylamino)uracil + NADP+ <=> 5-Amino-6-(5'-phosphoribosylamino)uracil + NADPH + H+ (R03458, EC 1.1.1.193). Catalysed by diaminohydroxyphosphoribosylaminopyrimidine deaminase / 5-amino-6-(5-phosphoribosylamino)uracil reductase: ribD.
4. 5-Amino-6-(5'-phospho-D-ribitylamino)uracil => 5-Amino-6-(1-D-ribitylamino)uracil. 5-Amino-6-(5'-phospho-D-ribitylamino)uracil + H2O <=> 5-Amino-6-(1-D-ribitylamino)uracil + Orthophosphate (R07280, EC 3.1.3.104). Catalysed by FMN hydrolase / 5-amino-6-(5-phospho-D-ribitylamino)uracil phosphatase: LG045_08925.
5. New starting compound: D-Ribulose 5-phosphate => L-3,4-Dihydroxybutan-2-one 4-phosphate. D-Ribulose 5-phosphate <=> L-3,4-Dihydroxybutan-2-one 4-phosphate + Formate (R07281, EC 4.1.99.12). Catalysed by 3,4-dihydroxy 2-butanone 4-phosphate synthase / GTP cyclohydrolase II: ribA, LG045_09080.
6. 5-Amino-6-(1-D-ribitylamino)uracil + L-3,4-Dihydroxybutan-2-one 4-phosphate => 6,7-Dimethyl-8-(D-ribityl)lumazine. 5-Amino-6-(1-D-ribitylamino)uracil + L-3,4-Dihydroxybutan-2-one 4-phosphate <=> 6,7-Dimethyl-8-(D-ribityl)lumazine + 2 H2O + Orthophosphate (R04457, EC 2.5.1.78). Catalysed by 6,7-dimethyl-8-ribityllumazine synthase: LG045_00455.
7. 6,7-Dimethyl-8-(D-ribityl)lumazine => Riboflavin. 2 6,7-Dimethyl-8-(D-ribityl)lumazine <=> Riboflavin + 5-Amino-6-(1-D-ribitylamino)uracil (R00066, EC 2.5.1.9). Catalysed by riboflavin synthase: LG045_00445.
8. Riboflavin => FMN. ATP + Riboflavin <=> ADP + FMN (R00549, EC 2.7.1.26). Catalysed by riboflavin kinase / FMN adenylyltransferase: LG045_03680.
9. FMN => FAD. ATP + FMN <=> Diphosphate + FAD (R00161, EC 2.7.7.2). Catalysed by riboflavin kinase / FMN adenylyltransferase: LG045_03680.

[Further reactions]
FMN => Riboflavin. FMN + H2O <=> Riboflavin + Orthophosphate (R00548, EC 3.1.3.102). Catalysed by FMN hydrolase / 5-amino-6-(5-phospho-D-ribitylamino)uracil phosphatase: LG045_08925.
FMN => Reduced FMN. Reduced FMN + NADP+ <=> FMN + NADPH + H+ (R05706, EC 1.5.1.38). Catalysed by FMN reductase (NADPH): LG045_05150.
Dimethylallyl diphosphate => Dimethylallyl phosphate. Dimethylallyl diphosphate + H2O <=> Dimethylallyl phosphate + Orthophosphate (R12896, EC 3.6.1.-). Catalysed by ADP-ribose diphosphatase: LG045_06585.

[Modules complete in this genome]
Riboflavin biosynthesis, plants and bacteria, GTP => riboflavin/FMN/FAD (M00125)
